One subsystem of EMBL GEMs Dyadobacter tibetensis Y620 1, a genome-scale metabolic model of Dyadobacter tibetensis Y620 1: 19 reactions and 13 genes.
The model file names no subsystems; reactions are grouped by the subsystem or pathway that their identifiers have in BiGG, VMH, KEGG or MetaCyc, so a group may be only a fragment of its pathway.

reaction | equation | compartment | EC | gene rule | PMID
Adenosylhomocysteinase | S-Adenosyl-L-homocysteine + H2O <-> Adenosine + L-Homocysteine | cytosol | 3.3.1.1 | WP_025764785.1 | -
Methionine synthase | 5-Methyltetrahydrofolate + L-Homocysteine -> H+ + L-Methionine + 5,6,7,8-Tetrahydrofolate | cytosol | 2.1.1.13 | WP_025763443.1 or WP_025763452.1 | -
Methionine adenosyltransferase | ATP + H2O + L-Methionine -> S-Adenosyl-L-methionine + Phosphate + Diphosphate | cytosol | 2.5.1.6 | WP_025764769.1 | -
Methionine g lyase | H2O + L-Methionine -> 2-Oxobutanoate + Ammonium + Methanethiol | cytosol | 4.4.1.11 | WP_025762337.1 | -
Methionine oxidation (spontaneous) | Hydrogen peroxide + L-Methionine -> H2O + L-Methionine Sulfoxide | cytosol | - | none (spontaneous) | -
L-methionine-S-oxide reductase | L-Methionine Sulfoxide + Reduced thioredoxin -> H2O + L-Methionine + Oxidized thioredoxin | cytosol | 1.8.4.14 | WP_084299598.1 or (WP_025761700.1 and WP_084299598.1) or (WP_025764347.1 and WP_084299598.1) | -
Methionine oxidation 2 (spontaneous) | Hydrogen peroxide + L-Methionine -> H2O + L-methionine-R-sulfoxide | cytosol | - | none (spontaneous) | -
L-methionine-R-sulfoxide reductase | L-methionine-R-sulfoxide + Reduced thioredoxin -> H2O + L-Methionine + Oxidized thioredoxin | cytosol | 1.8.4.14 | WP_084299598.1 or (WP_025761700.1 and WP_084299336.1) or (WP_025764347.1 and WP_084299336.1) | -
METS | 5-Methyltetrahydrofolate + L-Homocysteine -> L-Methionine + 5,6,7,8-Tetrahydrofolate | cytosol | 2.1.1.13 | WP_025763443.1 or WP_025763452.1 | -
S-adenosylhomocysteine nucleosidase | S-Adenosyl-L-homocysteine + H2O -> Adenine + S-Ribosyl-L-homocysteine | cytosol | 3.2.2.9 | WP_025761531.1 | -
Homoserine O trans acetylase | Acetyl-CoA + L-Homoserine <-> Coenzyme A + O Acetyl L homoserine | cytosol | 2.3.1.31 | WP_025761572.1 or WP_025762185.1 | -
O acetylhomoserine  thiol  lyase | Hydrogen sulfide + O Acetyl L homoserine -> Acetate + H+ + L-Homocysteine | cytosol | 2.5.1.49 | WP_025761572.1 or WP_025762639.1 | -
Metb1 | L-Cysteine + O Acetyl L homoserine -> Acetate + L-Cystathionine + H+ | cytosol | 2.5.1.48 | WP_025762639.1 | -
Cystathionine g lyase | L-Cystathionine + H2O -> 2-Oxobutanoate + L-Cysteine + Ammonium | cytosol | 4.4.1.1 | WP_025762639.1 | -
O-succinylhomoserine lyase (L-cysteine) | L-Cysteine + O-Succinyl-L-homoserine -> L-Cystathionine + H+ + Succinate | cytosol | 2.5.1.48 | WP_025761572.1 or WP_025762639.1 or (WP_025762337.1 and WP_025762639.1) | -
Cystathionine b-lyase | L-Cystathionine + H2O -> L-Homocysteine + Ammonium + Pyruvate | cytosol | 4.4.1.8 | WP_025762639.1 | -
Homoserine O-succinyltransferase | L-Homoserine + Succinyl-CoA -> Coenzyme A + O-Succinyl-L-homoserine | cytosol | 2.3.1.46 | - | -
O-succinylhomoserine lyase (H2S) | Hydrogen sulfide + O-Succinyl-L-homoserine -> H+ + L-Homocysteine + Succinate | cytosol | 2.5.1.48 | WP_025761572.1 or WP_025762639.1 | -
O succinylhomoserine lyase  elimination   reversible | H2O + O-Succinyl-L-homoserine -> 2-Oxobutanoate + H+ + Ammonium + Succinate | cytosol | 4.2.99.9 | WP_025762639.1 or (WP_025762337.1 and WP_025762639.1) | -

Genes: WP_025764785.1, WP_025761531.1, WP_025761572.1, WP_025762639.1, WP_025762185.1, WP_025764769.1, WP_025762337.1, WP_025763443.1, WP_025763452.1, WP_084299598.1, WP_025761700.1, WP_025764347.1, WP_084299336.1

Subsystem: Methionine Metabolism